Peptidoglycan biosynthesis in Xanthomonas hyacinthi

Class: Cell wall biogenesis. Proteins placed by automatic annotation (unreviewed entries).

Member: D-alanine--D-alanine ligase (EC 6.3.2.4). Genes: ddl (XhyaCFBP1156_08520, A0A2S7EYM3), ddl (XhyaCFBP1156_05170, A0A2S7F048)
  2 D-alanine + ATP = D-alanyl-D-alanine + ADP + phosphate + H(+) [RHEA:11224]
Member: UDP-N-acetylmuramate dehydrogenase (EC 1.3.1.98). Genes: murB (XhyaCFBP1156_07410, A0A2S7EZF5)
  UDP-N-acetyl-alpha-D-muramate + NADP(+) = UDP-N-acetyl-3-O-(1-carboxyvinyl)-alpha-D-glucosamine + NADPH + H(+) [RHEA:12248]
Member: UDP-N-acetylmuramoyl-L-alanine--D-glutamate ligase (EC 6.3.2.9); UDP-N-acetylmuramoyl-L-alanine--L-glutamate ligase (EC 6.3.2.53). Genes: murD2 (XhyaCFBP1156_18355, A0A2S7ER12)
  UDP-N-acetyl-alpha-D-muramoyl-L-alanine + D-glutamate + ATP = UDP-N-acetyl-alpha-D-muramoyl-L-alanyl-D-glutamate + ADP + phosphate + H(+) [RHEA:16429]
  UDP-N-acetyl-alpha-D-muramoyl-L-alanine + L-glutamate + ATP = UDP-N-acetyl-alpha-D-muramoyl-L-alanyl-L-glutamate + ADP + phosphate + H(+) [RHEA:58816]
Member: UDP-N-acetylglucosamine 1-carboxyvinyltransferase (EC 2.5.1.7). Genes: murA (XhyaCFBP1156_19075, A0A2S7EQH0)
  phosphoenolpyruvate + UDP-N-acetyl-alpha-D-glucosamine = UDP-N-acetyl-3-O-(1-carboxyvinyl)-alpha-D-glucosamine + phosphate [RHEA:18681]
Member: UDP-N-acetylmuramate--L-alanine ligase (EC 6.3.2.8). Genes: murC (XhyaCFBP1156_05165, A0A2S7F0G4)
  UDP-N-acetyl-alpha-D-muramate + L-alanine + ATP = UDP-N-acetyl-alpha-D-muramoyl-L-alanine + ADP + phosphate + H(+) [RHEA:23372]
Member: UDP-N-acetylmuramoyl-L-alanyl-D-glutamate--2,6-diaminopimelate ligase (EC 6.3.2.13). Genes: murE (XhyaCFBP1156_05140, A0A2S7F024)
  UDP-N-acetyl-alpha-D-muramoyl-L-alanyl-D-glutamate + meso-2,6-diaminopimelate + ATP = UDP-N-acetyl-alpha-D-muramoyl-L-alanyl-gamma-D-glutamyl-meso-2,6-diaminopimelate + ADP + phosphate + H(+) [RHEA:23676]
Member: peptidoglycan glycosyltransferase (EC 2.4.99.28). Genes: pbpC (XhyaCFBP1156_19895, A0A2S7EPS0), mrdB (XhyaCFBP1156_11215, A0A2S7EWZ6), ftsW (XhyaCFBP1156_05155, A0A2S7F097), XhyaCFBP1156_04995 (A0A2S7F0D6), mtgA (XhyaCFBP1156_00220, A0A2S7F2K5), mrcB (XhyaCFBP1156_00285, A0A2S7F2L2)
  [GlcNAc-(1->4)-Mur2Ac(oyl-L-Ala-gamma-D-Glu-L-Lys-D-Ala-D-Ala)](n)-di-trans,octa-cis-undecaprenyl diphosphate + beta-D-GlcNAc-(1->4)-Mur2Ac(oyl-L-Ala-gamma-D-Glu-L-Lys-D-Ala-D-Ala)-di-trans,octa-cis-undecaprenyl diphosphate = [GlcNAc-(1->4)-Mur2Ac(oyl-L-Ala-gamma-D-Glu-L-Lys-D-Ala-D-Ala)](n+1)-di-trans,octa-cis-undecaprenyl diphosphate + di-trans,octa-cis-undecaprenyl diphosphate + H(+) [RHEA:23708]
Member: UDP-N-acetylmuramoyl-tripeptide--D-alanyl-D-alanine ligase (EC 6.3.2.10). Genes: murF (XhyaCFBP1156_05145, A0A2S7F032)
  D-alanyl-D-alanine + UDP-N-acetyl-alpha-D-muramoyl-L-alanyl-gamma-D-glutamyl-meso-2,6-diaminopimelate + ATP = UDP-N-acetyl-alpha-D-muramoyl-L-alanyl-gamma-D-glutamyl-meso-2,6-diaminopimeloyl-D-alanyl-D-alanine + ADP + phosphate + H(+) [RHEA:28374]
Member: phospho-N-acetylmuramoyl-pentapeptide-transferase (EC 2.7.8.13). Genes: mraY (XhyaCFBP1156_05150, A0A2S7F012)
  UDP-N-acetyl-alpha-D-muramoyl-L-alanyl-gamma-D-glutamyl-meso-2,6-diaminopimeloyl-D-alanyl-D-alanine + di-trans,octa-cis-undecaprenyl phosphate = di-trans,octa-cis-undecaprenyl diphospho-N-acetyl-alpha-D-muramoyl-L-alanyl-D-glutamyl-meso-2,6-diaminopimeloyl-D-alanyl-D-alanine + UMP [RHEA:28386]
Member: undecaprenyldiphospho-muramoylpentapeptide beta-N-acetylglucosaminyltransferase (EC 2.4.1.227). Genes: murG (XhyaCFBP1156_05160, A0A2S7F085)
  di-trans,octa-cis-undecaprenyl diphospho-N-acetyl-alpha-D-muramoyl-L-alanyl-D-glutamyl-meso-2,6-diaminopimeloyl-D-alanyl-D-alanine + UDP-N-acetyl-alpha-D-glucosamine = di-trans,octa-cis-undecaprenyl diphospho-[N-acetyl-alpha-D-glucosaminyl-(1->4)]-N-acetyl-alpha-D-muramoyl-L-alanyl-D-glutamyl-meso-2,6-diaminopimeloyl-D-alanyl-D-alanine + UDP + H(+) [RHEA:31227]
Member: UDP-N-acetyl-alpha-D-muramoyl-L-alanyl-L-glutamate epimerase (EC 5.1.1.23). Genes: murL (XhyaCFBP1156_18360, A0A2S7ER24)
  UDP-N-acetyl-alpha-D-muramoyl-L-alanyl-L-glutamate + ATP + H2O = UDP-N-acetyl-alpha-D-muramoyl-L-alanyl-D-glutamate + AMP + diphosphate + H(+) [RHEA:58812]
Other members. Genes: mrdA (XhyaCFBP1156_11210, A0A2S7EWK5), XhyaCFBP1156_11260 (A0A2S7EWS1), mviN (XhyaCFBP1156_06940, A0A2S7EZH5), ftsI (XhyaCFBP1156_05135, A0A2S7F089)
